EMBL GEMs Flavobacterium haoranii DSM 22807: Fatty Acid Degradation
Organism: Flavobacterium haoranii DSM 22807
3 reactions and 5 genes.
The model file names no subsystems; reactions are grouped by the subsystem or pathway that their identifiers have in BiGG, VMH, KEGG or MetaCyc, so a group may be only a fragment of its pathway.

1. Acyl-CoA dehydrogenase (butanoyl-CoA), EC 1.3.99.2
   Crotonoyl-CoA + H+ + Nicotinamide adenine dinucleotide - reduced → Butanoyl-CoA + Nicotinamide adenine dinucleotide  (cytosol)
   Genes: WP_072784302.1 or WP_072784679.1 or WP_072785702.1

2. Acyl-CoA dehydrogenase (hexanoyl-CoA), EC 1.3.1.44
   H+ + Trans-Hex-2-enoyl-CoA + Nicotinamide adenine dinucleotide - reduced → Hexanoyl-CoA (n-C6:0CoA) + Nicotinamide adenine dinucleotide  (cytosol)
   Genes: WP_072784679.1

3. Fatty acid  CoA ligase  tetradecanoate
   ATP + Coenzyme A + Tetradecanoate (n-C14:0) → AMP + Diphosphate + Tetradecanoyl-CoA (n-C14:0CoA)  (cytosol)
   Genes: WP_072783585.1 or WP_072785693.1

Genes: WP_072784302.1, WP_072784679.1, WP_072785702.1, WP_072783585.1, WP_072785693.1